A KEGG organism pathway
Organism: Thioflavicoccus mobilis (Prokaryotes > Bacteria > other Gammaproteobacteria > Thioflavicoccus)
The steps and any description are KEGG's general ones. This genome's genes are matched to them by orthology.

Reaction sequence 1:
1. L-Aspartate => Iminoaspartate. L-Aspartate + Oxygen <=> Iminoaspartate + Hydrogen peroxide (R00481, EC 1.4.3.16). Catalysed by L-aspartate oxidase: Thimo_2006.
2. Iminoaspartate => Quinolinate. Quinolinate + 2 H2O + Orthophosphate <=> Iminoaspartate + Glycerone phosphate (R04292, EC 2.5.1.72). Catalysed by quinolinate synthase: Thimo_2234.
3. Quinolinate => Nicotinate D-ribonucleotide. Nicotinate D-ribonucleotide + Diphosphate + CO2 <=> Quinolinate + 5-Phospho-alpha-D-ribose 1-diphosphate (R03348, EC 2.4.2.19). Catalysed by nicotinate-nucleotide pyrophosphorylase (carboxylating): Thimo_1735.
4. Nicotinate D-ribonucleotide <=> Deamino-NAD+. ATP + Nicotinate D-ribonucleotide <=> Diphosphate + Deamino-NAD+ (R03005, EC 2.7.7.18). Catalysed by nicotinate-nucleotide adenylyltransferase: Thimo_1080.
5. Deamino-NAD+ => NAD+. ATP + Deamino-NAD+ + L-Glutamine + H2O <=> AMP + Diphosphate + NAD+ + L-Glutamate (R00257, EC 6.3.5.1). Catalysed by NAD+ synthase (glutamine-hydrolysing): Thimo_2189.

Further reactions:
  Succinate semialdehyde => Succinate. Succinate semialdehyde + NAD+ + H2O <=> Succinate + NADH + H+ (R00713, EC 1.2.1.16). Catalysed by succinate-semialdehyde dehydrogenase / glutarate-semialdehyde dehydrogenase: Thimo_1234.
  Succinate semialdehyde => Succinate. Succinate semialdehyde + NADP+ + H2O <=> Succinate + NADPH + H+ (R00714, EC 1.2.1.16, 1.2.1.79). Catalysed by succinate-semialdehyde dehydrogenase / glutarate-semialdehyde dehydrogenase: Thimo_1234.
  Nicotinate D-ribonucleotide => Nicotinate D-ribonucleoside. Nicotinate D-ribonucleotide + H2O <=> Nicotinate D-ribonucleoside + Orthophosphate (R03346, EC 3.1.3.5). Catalysed by 5'-nucleotidase: Thimo_2225; 5'/3'-nucleotidase: Thimo_1329.
  Deamino-NAD+ => Nicotinate D-ribonucleotide. Deamino-NAD+ + H2O <=> AMP + Nicotinate D-ribonucleotide (R03004, EC 3.6.1.9). Catalysed by nucleoside triphosphate diphosphatase: Thimo_0737.
  NAD+ => Nicotinamide D-ribonucleotide. NAD+ + H2O <=> AMP + Nicotinamide D-ribonucleotide (R00103, EC 3.6.1.9). Catalysed by nucleoside triphosphate diphosphatase: Thimo_0737.
  Nicotinamide D-ribonucleotide <=> NAD+. ATP + Nicotinamide D-ribonucleotide <=> Diphosphate + NAD+ (R00137, EC 2.7.7.18). Catalysed by nicotinate-nucleotide adenylyltransferase: Thimo_1080.
  NAD+ => NADP+. ATP + NAD+ <=> ADP + NADP+ (R00104, EC 2.7.1.23). Catalysed by NAD+ kinase: Thimo_2539.
  NAD+ <=> NADP+. NADPH + NAD+ <=> NADP+ + NADH (R00112, EC 1.6.1.1). Catalysed by NAD(P) transhydrogenase: Thimo_2059.
  NAD+ => Nicotinamide. NAD+ + Histone N6-acetyl-L-lysine + H2O <=> Nicotinamide + Histone-L-lysine + O-Acetyl-ADP-ribose + H+ (R10633, EC 2.3.1.286). Catalysed by NAD-dependent protein deacetylase/lipoamidase: Thimo_1378.
  NAD+ => Nicotinamide. NAD+ + Protein N6-acetyl-L-lysine + H2O <=> Nicotinamide + Protein lysine + O-Acetyl-ADP-ribose + H+ (R10634, EC 2.3.1.286). Catalysed by NAD-dependent protein deacetylase/lipoamidase: Thimo_1378.
  NAD+ <=> NADP+. NADPH + NAD+ + H+ <=> NADP+ + NADH + H+ (R13176, EC 7.1.1.1). Catalysed by proton-translocating NAD(P)+ transhydrogenase subunit alpha: Thimo_0237; proton-translocating NAD(P)+ transhydrogenase subunit beta: Thimo_0238.
  Nicotinamide D-ribonucleotide => Nicotinate D-ribonucleotide. Nicotinamide D-ribonucleotide + H2O <=> Nicotinate D-ribonucleotide + Ammonia (R02322, EC 3.5.1.42). Catalysed by nicotinamide-nucleotide amidase: Thimo_2432.
  Nicotinamide D-ribonucleotide => Nicotinamide-beta-riboside. Nicotinamide D-ribonucleotide + H2O <=> Nicotinamide-beta-riboside + Orthophosphate (R02323, EC 3.1.3.5). Catalysed by 5'-nucleotidase: Thimo_2225; 5'/3'-nucleotidase: Thimo_1329.

The pathway described above: Nicotinate and nicotinamide metabolism - Thioflavicoccus mobilis
KEGG pathway tmb00760
Class: Metabolism > Metabolism of cofactors and vitamins

Modules complete in this genome:
  NAD biosynthesis, aspartate => quinolinate => NAD (M00115)
